Pathway: Cationic antimicrobial peptide (CAMP) resistance - Cyanobacterium aponinum
KEGG pathway can01503
Organism: Cyanobacterium aponinum (Prokaryotes > Bacteria > Cyanobacteriota > Cyanobacterium)
Genes are placed on KEGG's reference pathway by orthology. The organism may not use every step.
Class: Human Diseases > Drug resistance: antimicrobial

Interactions and regulation (reference wiring, genes placed by orthology)
- Cyan10605_0352 [acrA] group (Cyan10605_0352 [acrA], Cyan10605_0854 [acrA], Cyan10605_0996 [acrA], Cyan10605_3133 [acrA]) binds Cyan10605_0542 [acrB] group (Cyan10605_0542 [acrB], Cyan10605_0997 [acrB], Cyan10605_2563 [acrB], Cyan10605_3134 [acrB], Cyan10605_3292 [acrB]).
- Cyan10605_0730 [lpxA] activates KDO2-lipid A.

Genes
- Cyan10605_1247: N-acetylmuramoyl-L-alanine amidase [K01448; EC 3.5.1.28]
- Cyan10605_1518: cell wall hydrolase/autolysin [K01448; EC 3.5.1.28]
- Cyan10605_0352: efflux transporter, RND family, MFP subunit [K03585]
- Cyan10605_0854: efflux transporter, RND family, MFP subunit [K03585]
- Cyan10605_0996: efflux transporter, RND family, MFP subunit [K03585]
- Cyan10605_3133: efflux transporter, RND family, MFP subunit [K03585]
- Cyan10605_0542: acriflavin resistance protein [K18138]
- Cyan10605_0997: transporter, hydrophobe/amphiphile efflux-1 (HAE1) family [K18138]
- Cyan10605_2563: acriflavin resistance protein [K18138]
- Cyan10605_3134: acriflavin resistance protein [K18138]
- Cyan10605_3292: transporter, hydrophobe/amphiphile efflux-1 (HAE1) family [K18138]
- Cyan10605_0730: acyl-(acyl-carrier-protein)--UDP-N-acetylglucosamine O-acyltransferase [K00677; EC 2.3.1.129]
